Protein biosynthesis > ribosome biogenesis > large ribosomal subunit (LSU) > LSU proteome > component RPL40
Durio zibethinus, MapMan bin assignment (PLAZA 5.0)

Identifier: 17.1.2.1.43
Parent bin: Protein biosynthesis > ribosome biogenesis > large ribosomal subunit (LSU) > LSU proteome

Genes assigned to this bin (5):
Duzib068G0956, Duzib093G1685, Duzib128G0494, Duzib128G1322, Duzib205G0544
